Nitrate reduction (denitrification) in Cellulosimicrobium protaetiae

Class: Nitrogen metabolism. Proteins placed by automatic annotation (unreviewed entries).

Sub-pathway: dinitrogen from nitrate
Step 4 of 4: nitrous-oxide reductase (EC 1.7.2.4). Genes: coxB (FIC82_010425, A0A6M5UDE3)
  N2 + 2 Fe(III)-[cytochrome c] + H2O = nitrous oxide + 2 Fe(II)-[cytochrome c] + 2 H(+) [RHEA:43108]
